Lipid metabolism > lipid degradation > fatty acid degradation > auxiliary degradation activities > dodecenoyl-CoA isomerase
Beta vulgaris, MapMan bin assignment (PLAZA 5.0)

Identifier: 5.7.3.5.1
Parent bin: Lipid metabolism > lipid degradation > fatty acid degradation > auxiliary degradation activities

Genes assigned to this bin (2):
- EL10Ac2g03416
- EL10Ac3g05915
